NAD(+) biosynthesis in Vibrio renipiscarius

Class: Cofactor biosynthesis. Proteins placed by automatic annotation (unreviewed entries).

Sub-pathway: deamido-NAD(+) from nicotinate D-ribonucleotide
Step 1 of 1: nicotinate-nucleotide adenylyltransferase (EC 2.7.7.18). Genes: OJ16_15390 (A0A0C2K8D7)
  nicotinate beta-D-ribonucleotide + ATP + H(+) = deamido-NAD(+) + diphosphate [RHEA:22860]

Sub-pathway: NAD(+) from deamido-NAD(+) (ammonia route)
Step 1 of 1: NAD(+) synthase (EC 6.3.1.5). Genes: nadE (OJ16_15395, A0A0C2NVT0)
  deamido-NAD(+) + NH4(+) + ATP = AMP + diphosphate + NAD(+) + H(+) [RHEA:21188]

Sub-pathway: iminoaspartate from L-aspartate (oxidase route)
Step 1 of 1: L-aspartate oxidase (EC 1.4.3.16). Genes: OJ16_08255 (A0A0C2NUY9)
  L-aspartate + O2 = iminosuccinate + H2O2 [RHEA:25876]

Sub-pathway: quinolinate from iminoaspartate
Step 1 of 1: quinolinate synthase (EC 2.5.1.72). Genes: nadA (OJ16_13100, A0A0C2NL71)
  iminosuccinate + dihydroxyacetone phosphate = quinolinate + phosphate + 2 H2O + H(+) [RHEA:25888]

Not placed at a step:
Other members. Genes: OJ16_11760 (A0A0C2NTM3)
